Galactose metabolism - Phaeoacremonium minimum
KEGG pathway tmn00052
Organism: Phaeoacremonium minimum (Eukaryotes > Fungi > Ascomycetes > Sordariomycetes)
Derived from the reference map by orthology, which does not show that the pathway is active here.
Class: Metabolism > Carbohydrate metabolism

## Galactose degradation, Leloir pathway, galactose => alpha-D-glucose-1P (module M00632, complete in this genome)
1. D-Galactose <=> alpha-D-Galactose (R10619, EC 5.1.3.3). Catalysed by aldose 1-epimerase: UCRPA7_2095, UCRPA7_5132, UCRPA7_7163, UCRPA7_8900.
2. alpha-D-Galactose => alpha-D-Galactose 1-phosphate. ATP + alpha-D-Galactose <=> ADP + alpha-D-Galactose 1-phosphate (R01092, EC 2.7.1.6). Catalysed by galactokinase: UCRPA7_6790.
3. alpha-D-Galactose 1-phosphate + UDP-glucose <=> UDP-alpha-D-galactose + D-Glucose 1-phosphate. UDP-glucose + alpha-D-Galactose 1-phosphate <=> D-Glucose 1-phosphate + UDP-alpha-D-galactose (R00955, EC 2.7.7.12). Catalysed by UDPglucose--hexose-1-phosphate uridylyltransferase: UCRPA7_7786.
4. UDP-alpha-D-galactose <=> UDP-glucose. UDP-glucose <=> UDP-alpha-D-galactose (R00291, EC 5.1.3.2). Catalysed by UDP-glucose 4-epimerase: UCRPA7_3366.

## Further reactions
  UDP-alpha-D-galactose <=> UDP-alpha-D-galactofuranose (R00505, EC 5.4.99.9). Catalysed by UDP-galactopyranose mutase: UCRPA7_4427.
  D-Galactonate => 2-Dehydro-3-deoxy-D-galactonate. D-Galactonate <=> 2-Dehydro-3-deoxy-D-galactonate + H2O (R03033, EC 4.2.1.6). Catalysed by galactonate dehydratase: UCRPA7_1101.
  D-Tagatose 6-phosphate <=> D-Tagatose 1,6-bisphosphate. D-Tagatose 6-phosphate + ATP <=> D-Tagatose 1,6-bisphosphate + ADP (R03236, EC 2.7.1.11). Catalysed by 6-phosphofructokinase 1: UCRPA7_5395.
  D-Tagatose 6-phosphate <=> D-Tagatose 1,6-bisphosphate. CTP + D-Tagatose 6-phosphate <=> CDP + D-Tagatose 1,6-bisphosphate (R03237, EC 2.7.1.11). Catalysed by 6-phosphofructokinase 1: UCRPA7_5395.
  D-Tagatose 6-phosphate <=> D-Tagatose 1,6-bisphosphate. UTP + D-Tagatose 6-phosphate <=> UDP + D-Tagatose 1,6-bisphosphate (R03238, EC 2.7.1.11). Catalysed by 6-phosphofructokinase 1: UCRPA7_5395.
  D-Tagatose 6-phosphate <=> D-Tagatose 1,6-bisphosphate. ITP + D-Tagatose 6-phosphate <=> IDP + D-Tagatose 1,6-bisphosphate (R03239, EC 2.7.1.11). Catalysed by 6-phosphofructokinase 1: UCRPA7_5395.
  Lactose => alpha-D-Glucose + D-Galactose. Lactose + H2O <=> alpha-D-Glucose + D-Galactose (R01678, EC 3.2.1.23). Catalysed by beta-galactosidase: UCRPA7_4729, UCRPA7_8295, UCRPA7_8526.
  alpha-D-Glucose <=> alpha-D-Glucose 6-phosphate. ATP + alpha-D-Glucose <=> ADP + alpha-D-Glucose 6-phosphate (R01786, EC 2.7.1.1). Catalysed by hexokinase: UCRPA7_1232, UCRPA7_4654, UCRPA7_8591.
  Galactan => D-Galactose. Galactan + H2O <=> D-Galactose + Galactan (R01105, EC 3.2.1.23). Catalysed by beta-galactosidase: UCRPA7_4729, UCRPA7_8295, UCRPA7_8526.
  Sucrose => D-Glucose + D-Fructose. Sucrose + H2O <=> D-Fructose + D-Glucose (R00801, EC 3.2.1.10, 3.2.1.20, 3.2.1.26). Catalysed by oligo-1,6-glucosidase: UCRPA7_1677, UCRPA7_2626, UCRPA7_7139; alpha-glucosidase: UCRPA7_3753, UCRPA7_5988, UCRPA7_978; beta-fructofuranosidase: UCRPA7_7029.
  Raffinose => Melibiose. Raffinose + H2O <=> Melibiose + D-Fructose (R02410, EC 3.2.1.26). Catalysed by beta-fructofuranosidase: UCRPA7_7029.
  Stachyose => D-Gal alpha 1->6D-Gal alpha 1->6D-Glucose. Stachyose + H2O <=> D-Gal alpha 1->6D-Gal alpha 1->6D-Glucose + D-Fructose (R03635, EC 3.2.1.26). Catalysed by beta-fructofuranosidase: UCRPA7_7029.
  D-Glucose 1-phosphate <=> UDP-glucose. UTP + D-Glucose 1-phosphate <=> Diphosphate + UDP-glucose (R00289, EC 2.7.7.9). Catalysed by UTP--glucose-1-phosphate uridylyltransferase: UCRPA7_3960.
  D-Glucose 1-phosphate <=> alpha-D-Glucose 6-phosphate (R00959, EC 5.4.2.2). Catalysed by phosphoglucomutase: UCRPA7_2039.

## Modules complete in this genome
  Galactose degradation, Leloir pathway, galactose => alpha-D-glucose-1P (M00632)
  UDP-Gal biosynthesis, Gal => UDP-Gal (M00554)
  UDP-Galf biosynthesis, UDP-Glc => UDP-Galf (M01004)
